Phenylacetate degradation in Streptomyces sioyaensis

Class: Aromatic compound metabolism. Proteins placed by automatic annotation (unreviewed entries).

Member: phenylacetate--CoA ligase (EC 6.2.1.30). Genes: paaF (EST54_09050, A0A4Q1R0F7)
  2-phenylacetate + ATP + CoA = phenylacetyl-CoA + AMP + diphosphate [RHEA:20956]
